DNA damage response > homologous recombination repair (HR) > BRCC DNA-damage response complex > component BRCC36
Daucus carota, MapMan bin assignment (PLAZA 5.0)

Identifier: 14.3.2.2
Parent bin: DNA damage response > homologous recombination repair (HR) > BRCC DNA-damage response complex

Genes assigned to this bin (1):
- DCAR_025483
